S-adenosylmethioninamine biosynthesis in Lottiidibacillus patelloidae

Class: Amine and polyamine biosynthesis. Proteins placed by automatic annotation (unreviewed entries).

Sub-pathway: S-adenosylmethioninamine from S-adenosyl-L-methionine
Step 1 of 1: adenosylmethionine decarboxylase (EC 4.1.1.50). Genes: speD (CIB95_07850, A0A263BUK2), speH (CIB95_06185, A0A263BW95)
  S-adenosyl-L-methionine + H(+) = S-adenosyl 3-(methylsulfanyl)propylamine + CO2 [RHEA:15981]
